# Renin-angiotensin system - Rousettus aegyptiacus (Egyptian rousette)
KEGG pathway ray04614
Organism: Rousettus aegyptiacus (Egyptian rousette) (Eukaryotes > Animals > Mammals > Chiroptera)
Derived from the reference map by orthology, which does not show that the pathway is active here.
Class: Organismal Systems > Endocrine system

The renin-angiotensin system (RAS) is a peptidergic system with endocrine characteristics regarding to the regulation of the blood pressure and hydro-electrolytic balance. In the classical RAS, the enzyme renin cleaves its substrate angiotensinogen (Agt) forming the decapeptide angiotensin I that is in turn cleaved by angiotensin-converting enzyme (ACE) to produce the angiotensin II (Ang II), a key player of this system. Ang II activates its AT1 receptor (AT1R), the principal receptor that mediates the majority of the known actions of Ang II in the kidney, including vasoconstriction, renal sodium (Na+) reabsorption, and aldosterone secretion, increasing blood pressure and contributing to the development of hypertension. In addition to (ACE)/Ang II/AT1R and AT2R axis, other signaling pathways in the RAS, such as ACE2/angiotensin-(1-7)/Mas and Ang IV/IRAP, and other active peptide of the RAS, with physiological relevance as Ang III, Ang A and alamandine, are now widely recognized.

[Interactions and regulation (reference wiring, genes placed by orthology)]
- Angiotensin (1-7) activates MAS1.
- REN activates ATP6AP2.
- Angiotensin II activates AGTR2 and AGTR1.
- Angiotensin A activates AGTR2 and AGTR1.
- Angiotensin IV activates LNPEP.
- Angiotensin III activates AGTR2 and AGTR1.

[Genes]
- LNPEP (107518277): leucyl-cystinyl aminopeptidase [K01257; EC 3.4.11.3]
- ACE (107501813): angiotensin-converting enzyme isoform X1 [K01283; EC 3.4.15.1]
- 107502259: angiotensin-converting enzyme-like [K01283; EC 3.4.15.1]
- PRCP (107518547): lysosomal Pro-X carboxypeptidase isoform X1 [K01285; EC 3.4.16.2]
- 107513514: cathepsin G-like isoform X1 [K01319; EC 3.4.21.20]
- CTSG (107513515): cathepsin G isoform X1 [K01319; EC 3.4.21.20]
- PREP (107516217): prolyl endopeptidase isoform X1 [K01322; EC 3.4.21.26]
- KLK1 (107500469): kallikrein-1 [K01325; EC 3.4.21.35]
- CMA1 (107513520): LOW QUALITY PROTEIN: chymase [K01329; EC 3.4.21.39]
- REN (107508230): renin isoform X1 [K01380; EC 3.4.23.15]
- MME (107507593): LOW QUALITY PROTEIN: neprilysin [K01389; EC 3.4.24.11]
- THOP1 (107520132): thimet oligopeptidase [K01392; EC 3.4.24.15]
- 107505852: neurolysin, mitochondrial-like [K01393; EC 3.4.24.16]
- NLN (107517431): neurolysin, mitochondrial [K01393; EC 3.4.24.16]
- AGTR1 (107513418): type-1 angiotensin II receptor [K04166]
- AGTR2 (107517857): type-2 angiotensin II receptor [K04167]
- MAS1 (107514733): proto-oncogene Mas [K04303]
- CPA3 (107513402): LOW QUALITY PROTEIN: mast cell carboxypeptidase A [K08780; EC 3.4.17.1]
- ACE2 (107497263): angiotensin-converting enzyme 2 [K09708; EC 3.4.17.23]
- AGT (107520073): LOW QUALITY PROTEIN: angiotensinogen [K09821]
- ANPEP (107514149): aminopeptidase N [K11140; EC 3.4.11.2]
- ENPEP (107508816): glutamyl aminopeptidase [K11141; EC 3.4.11.7]
- CTSA (107514542): lysosomal protective protein isoform X1 [K13289; EC 3.4.16.5]
- ATP6AP2 (107516653): renin receptor [K19514]
